One subsystem of AGORA2 Enterococcus flavescens ERR2221217, a genome-scale metabolic model of Enterococcus flavescens ERR2221217, version 2.01: 8 reactions and 8 genes.

reaction | equation | compartment | EC | gene rule | PMID
acyl-carrier protein synthase | apoprotein + CoA → acyl carrier protein + H+ + adenosine 3,5-bismonophosphate(4-) | cytosol | 2.7.8.7 | ERR2221217.contigs.RAST.CDS.2488 | -
2 dehydropantoate 2 reductase | 2-Dehydropantoate + H+ + NADPH ⇌ NADP+ + (R)-Pantoate | cytosol | 1.1.1.169 | ERR2221217.contigs.RAST.CDS.2022 or ERR2221217.contigs.RAST.CDS.1462 | -
Pantothenate Kinase | ATP + (R)-Pantothenate → D-4-Phosphopantothenate + ADP + H+ | cytosol | 2.7.1.33 | ERR2221217.contigs.RAST.CDS.3423 | -
Phosphopantothenate-Cysteine Ligase | D-4-Phosphopantothenate + ATP + L-cysteine → N-((R)-4-Phosphopantothenoyl)-L-cysteine + AMP + H+ + Diphosphate | cytosol | 6.3.2.-, 6.3.2.5 | ERR2221217.contigs.RAST.CDS.1254 | -
Phosphopantothenoylcysteine Decarboxylase | N-((R)-4-Phosphopantothenoyl)-L-cysteine + H+ → CO2 + Pantetheine 4-phosphate | cytosol | 4.1.1.36 | ERR2221217.contigs.RAST.CDS.1255 and ERR2221217.contigs.RAST.CDS.1254 | -
Phosphopantetheine Adenylyltransferase (Ec 2.7.7.3) | ATP + H+ + Pantetheine 4-phosphate → Dephospho-CoA + Diphosphate | cytosol | - | ERR2221217.contigs.RAST.CDS.916 | -
Dephospho Coenzyme A Kinase | ATP + Dephospho-CoA → ADP + CoA + H+ | cytosol | 2.7.1.24 | ERR2221217.contigs.RAST.CDS.928 | -
(R)-4-Phosphopantothenate:L-Cysteine Ligase Ec:6.3.2.5 | D-4-Phosphopantothenate + CTP + L-cysteine → N-((R)-4-Phosphopantothenoyl)-L-cysteine + CMP + H+ + Diphosphate | cytosol | 6.3.2.5 | ERR2221217.contigs.RAST.CDS.1254 | -

Subsystem: CoA synthesis